Organism: Amaranthus hypochondriacus
Source: PlantRegMap
Method: promoter scan with the factor's binding motif, no further support

Genes with the motif in their promoter (273):
AHYPO_015605, AHYPO_002590, AHYPO_021991, AHYPO_022235, AHYPO_001985, AHYPO_018126, AHYPO_004277, AHYPO_008171, AHYPO_009923, AHYPO_012941, AHYPO_013718, AHYPO_019586, AHYPO_010192, AHYPO_006817, AHYPO_011779, AHYPO_018667, AHYPO_004781, AHYPO_019020, AHYPO_003876, AHYPO_003557, AHYPO_021359, AHYPO_005969, AHYPO_003644, AHYPO_012237, AHYPO_005567,
AHYPO_002277, AHYPO_012960, AHYPO_020790, AHYPO_003804, AHYPO_000850, AHYPO_003667, AHYPO_010292, AHYPO_011079, AHYPO_008972, AHYPO_016285, AHYPO_006582, AHYPO_015671, AHYPO_019874, AHYPO_000098, AHYPO_009115, AHYPO_019420, AHYPO_009829, AHYPO_010351, AHYPO_000037, AHYPO_003025, AHYPO_019119, AHYPO_008809, AHYPO_015805, AHYPO_009405, AHYPO_022842,
AHYPO_011945, AHYPO_013397, AHYPO_011283, AHYPO_013337, AHYPO_018703, AHYPO_011180, AHYPO_001032, AHYPO_012830, AHYPO_005846, AHYPO_004860, AHYPO_015009, AHYPO_006367, AHYPO_009547, AHYPO_017288, AHYPO_014190, AHYPO_021762, AHYPO_004777, AHYPO_005638, AHYPO_000803, AHYPO_000068, AHYPO_021345, AHYPO_008362, AHYPO_021763, AHYPO_016319, AHYPO_007121,
AHYPO_022637, AHYPO_015336, AHYPO_013829, AHYPO_022683, AHYPO_004467, AHYPO_003765, AHYPO_004286, AHYPO_022897, AHYPO_021428, AHYPO_009311, AHYPO_014720, AHYPO_014817, AHYPO_001968, AHYPO_003703, AHYPO_005992, AHYPO_005901, AHYPO_019159, AHYPO_008357, AHYPO_021534, AHYPO_010536, AHYPO_014178, AHYPO_006063, AHYPO_012730, AHYPO_018209, AHYPO_021736,
AHYPO_020693, AHYPO_019136, AHYPO_006121, AHYPO_012856, AHYPO_002032, AHYPO_013485, AHYPO_010787, AHYPO_008734, AHYPO_022989, AHYPO_016446, AHYPO_015342, AHYPO_019273, AHYPO_021471, AHYPO_010677, AHYPO_009039, AHYPO_013935, AHYPO_015256, AHYPO_008155, AHYPO_013088, AHYPO_012738, AHYPO_019266, AHYPO_006782, AHYPO_012510, AHYPO_019160, AHYPO_010829,
AHYPO_015409, AHYPO_000226, AHYPO_005073, AHYPO_020908, AHYPO_012850, AHYPO_000402, AHYPO_003008, AHYPO_008965, AHYPO_021609, AHYPO_004150, AHYPO_001530, AHYPO_016998, AHYPO_002283, AHYPO_019487, AHYPO_016368, AHYPO_017408, AHYPO_014743, AHYPO_021491, AHYPO_019042, AHYPO_019938, AHYPO_002926, AHYPO_005572, AHYPO_010345, AHYPO_009940, AHYPO_006649,
AHYPO_009567, AHYPO_005083, AHYPO_011041, AHYPO_015431, AHYPO_008302, AHYPO_006254, AHYPO_011353, AHYPO_004009, AHYPO_015437, AHYPO_008997, AHYPO_009379, AHYPO_015109, AHYPO_011203, AHYPO_013430, AHYPO_012207, AHYPO_011134, AHYPO_015876, AHYPO_013090, AHYPO_004247, AHYPO_002644, AHYPO_007740, AHYPO_005247, AHYPO_001428, AHYPO_009543, AHYPO_001990,
AHYPO_002736, AHYPO_011279, AHYPO_018537, AHYPO_004695, AHYPO_000777, AHYPO_003498, AHYPO_002878, AHYPO_006328, AHYPO_000593, AHYPO_016232, AHYPO_021028, AHYPO_011521, AHYPO_014706, AHYPO_021416, AHYPO_017609, AHYPO_018618, AHYPO_021147, AHYPO_018121, AHYPO_006316, AHYPO_013555, AHYPO_014827, AHYPO_004371, AHYPO_002971, AHYPO_014538, AHYPO_006984,
AHYPO_005993, AHYPO_008322, AHYPO_016072, AHYPO_016115, AHYPO_011826, AHYPO_010764, AHYPO_006359, AHYPO_018019, AHYPO_008361, AHYPO_002915, AHYPO_008988, AHYPO_021537, AHYPO_016080, AHYPO_016956, AHYPO_010050, AHYPO_013752, AHYPO_007403, AHYPO_002823, AHYPO_005699, AHYPO_020882, AHYPO_010259, AHYPO_021916, AHYPO_016758, AHYPO_008300, AHYPO_020947,
AHYPO_003858, AHYPO_020031, AHYPO_002930, AHYPO_009211, AHYPO_021343, AHYPO_001498, AHYPO_006064, AHYPO_017521, AHYPO_000847, AHYPO_003231, AHYPO_005963, AHYPO_004060, AHYPO_018192, AHYPO_001001, AHYPO_007196, AHYPO_019471, AHYPO_008410, AHYPO_005513, AHYPO_020189, AHYPO_017816, AHYPO_020822, AHYPO_019409, AHYPO_006416, AHYPO_008917, AHYPO_017008,
AHYPO_011781, AHYPO_008095, AHYPO_001868, AHYPO_010235, AHYPO_015099, AHYPO_015662, AHYPO_000150, AHYPO_019741, AHYPO_021930, AHYPO_003097, AHYPO_022219, AHYPO_011420, AHYPO_001577, AHYPO_016759, AHYPO_003846, AHYPO_012577, AHYPO_011359, AHYPO_000639, AHYPO_000322, AHYPO_012505, AHYPO_001182, AHYPO_016087, AHYPO_013557

Regulon: AHYPO_010116 targets
